Organism: Brumimicrobium oceani. Proteins placed by automatic annotation (unreviewed entries).

Sub-pathway: UDP from UMP (UMPK route)
Step 1 of 1: UMP kinase (EC 2.7.4.22). Genes: pyrH (DIT68_14675, A0A2U2X1C6)
  UMP + ATP = UDP + ADP [RHEA:24400]

Sub-pathway: CTP from UDP
Step 2 of 2: CTP synthase (glutamine hydrolyzing) (EC 6.3.4.2). Genes: pyrG (DIT68_02205, A0A2U2XH22)
  UTP + L-glutamine + ATP + H2O = CTP + L-glutamate + ADP + phosphate + 2 H(+) [RHEA:26426]
  UTP + NH4(+) + ATP = CTP + ADP + phosphate + 2 H(+) [RHEA:16597]
  L-glutamine + H2O = L-glutamate + NH4(+) [RHEA:15889]

Pathway: CTP biosynthesis via de novo pathway (pyrimidine metabolism) in Brumimicrobium oceani.
